Methionine biosynthesis in Ramlibacter tataouinensis TTB310

Genome GCF_000215705.1 (Betaproteobacteria); 8 of 10 orthologous groups present.

- ThrA, Homoserine dehydrogenase (COG0460; EC 1.1.1.3): RTA_RS12305 (WP_013901734.1, 444 aa)
- MetC, Cystathionine gamma-synthase (COG0626; EC 2.5.1.48): RTA_RS05480 (WP_013900388.1, 404 aa), RTA_RS09785 (WP_013901231.1, 401 aa), RTA_RS16035 (WP_013902477.1, 391 aa)
- MET2, Homoserine O-acetyltransferase (COG2021; EC 2.3.1.31): RTA_RS19465 (WP_013903150.1, 376 aa)
- MET17, O-acetylhomoserine sulfhydrylase (COG2873; EC 2.5.1.49): RTA_RS07455 (WP_013900780.1, 436 aa)
- MetE, Methionine synthase II (cobalamin-independent) (COG0620; EC 2.1.1.14): RTA_RS01225 (WP_013899546.1, 341 aa), RTA_RS12760 (WP_013901823.1, 370 aa)
- MetH1, Methionine synthase I (cobalamin-dependent), methyltransferase domain (COG0646; EC 2.1.1.13): RTA_RS00640 (WP_041674925.1, 348 aa)
- MetH2, Methionine synthase I, cobalamin-binding domain (COG1410; EC 2.1.1.13): RTA_RS00665 (WP_013899435.1, 911 aa)
- MetK, S-adenosylmethionine synthetase (COG0192; EC 2.5.1.6): RTA_RS04010 (WP_013900098.1, 395 aa)
Not found in this genome: MetA (COG1897), MetK2 (COG1812)
